Peptidoglycan biosynthesis in Gossypium raimondii

Class: Cell wall biogenesis. Proteins placed by automatic annotation (unreviewed entries).

Member: UDP-N-acetylmuramate dehydrogenase (EC 1.3.1.98). Genes: B456_001G202000 (A0A0D2Q1S1)
  UDP-N-acetyl-alpha-D-muramate + NADP(+) = UDP-N-acetyl-3-O-(1-carboxyvinyl)-alpha-D-glucosamine + NADPH + H(+) [RHEA:12248]
Member: UDP-N-acetylmuramate--L-alanine ligase (EC 6.3.2.8). Genes: B456_007G012800 (A0A0D2SC94)
  UDP-N-acetyl-alpha-D-muramate + L-alanine + ATP = UDP-N-acetyl-alpha-D-muramoyl-L-alanine + ADP + phosphate + H(+) [RHEA:23372]
Other members. Genes: B456_002G037200 (A0A0D2M6C6)
